Organism: Oryza alta
Source: MapMan bin assignment (PLAZA 5.0)

Genes assigned to this bin (1):
- GWHGAZTO085768

MapMan bin: RNA biosynthesis > organelle machinery > RNA polymerase activities > plastid-encoded RNA polymerase (PEP) complex > essential co-factor components > component PAP4/FSD3
Identifier: 15.6.1.2.2.4
Parent bin: RNA biosynthesis > organelle machinery > RNA polymerase activities > plastid-encoded RNA polymerase (PEP) complex > essential co-factor components
